AMP biosynthesis via de novo pathway in Paracoccus aminophilus JCM 7686

Class: Purine metabolism. Proteins placed by automatic annotation (unreviewed entries).

Sub-pathway: AMP from IMP
Step 1 of 2: adenylosuccinate synthase (EC 6.3.4.4). Genes: purA (JCM7686_2532, S5Y1L7)
  IMP + L-aspartate + GTP = N(6)-(1,2-dicarboxyethyl)-AMP + GDP + phosphate + 2 H(+) [RHEA:15753]
Step 2 of 2: adenylosuccinate lyase (EC 4.3.2.2). Genes: JCM7686_0713 (S5XRT3)
  (2S)-2-[5-amino-1-(5-phospho-beta-D-ribosyl)imidazole-4-carboxamido]succinate = 5-amino-1-(5-phospho-beta-D-ribosyl)imidazole-4-carboxamide + fumarate [RHEA:23920]
  N(6)-(1,2-dicarboxyethyl)-AMP = fumarate + AMP [RHEA:16853]
